Phytohormone action > signalling peptides > CRP (cysteine-rich-peptide) category
Eucalyptus grandis, MapMan bin assignment (PLAZA 5.0)

Identifier: 11.10.2
Parent bin: Phytohormone action > signalling peptides
Child terms with annotated genes: Phytohormone action > signalling peptides > CRP (cysteine-rich-peptide) category > GASA/GAST-peptide activity (38); Phytohormone action > signalling peptides > CRP (cysteine-rich-peptide) category > STIG1-peptide activity (7); Phytohormone action > signalling peptides > CRP (cysteine-rich-peptide) category > EPF/EPFL-peptide activity (16); Phytohormone action > signalling peptides > CRP (cysteine-rich-peptide) category > RALF/RALFL-peptide activity (48)

Phytohormone action > signalling peptides > CRP (cysteine-rich-peptide) category > GASA/GAST-peptide activity (38):
Eucgr.F02619 LOC104449282 Eucgr.K03283 LOC104453337 LOC104448841 LOC104419660 LOC104433562 LOC104448127 LOC104449524 LOC104448137 LOC104448135 LOC104433863 Eucgr.F01656 LOC104448843 LOC104453120 LOC104425976 LOC104419292 LOC104453332 LOC104450773 LOC104448128 LOC104419658 LOC104448839 Eucgr.L03539 LOC108956977 LOC104444481
LOC104418471 LOC104448131 LOC104449713 LOC104448840 LOC104418680 LOC104448134 LOC104422588 Eucgr.F01649 Eucgr.I00734 LOC104448132 LOC104447830 LOC104427628 LOC104448138

Phytohormone action > signalling peptides > CRP (cysteine-rich-peptide) category > STIG1-peptide activity (7):
- Eucgr.E04008
- LOC104415152 (stigma-specific STIG1-like protein 4)
- LOC104445689 (stigma-specific STIG1-like protein 1)
- LOC104447559 (stigma-specific STIG1-like protein 2)
- LOC104448208 (stigma-specific STIG1-like protein 1)
- LOC104448461 (protein GRIM REAPER)
- LOC104451330 (stigma-specific STIG1-like protein 4)

Phytohormone action > signalling peptides > CRP (cysteine-rich-peptide) category > EPF/EPFL-peptide activity (16):
- Eucgr.F03339
- Eucgr.L02713
- LOC104415769 (EPIDERMAL PATTERNING FACTOR-like protein 1)
- LOC104417337 (EPIDERMAL PATTERNING FACTOR-like protein 5)
- LOC104418409 (EPIDERMAL PATTERNING FACTOR-like protein 2)
- LOC104423182 (protein TOO MANY MOUTHS)
- LOC104424325 (LRR receptor-like serine/threonine-protein kinase ERL1)
- LOC104424884 (protein EPIDERMAL PATTERNING FACTOR 1)
- LOC104425686 (EPIDERMAL PATTERNING FACTOR-like protein 9)
- LOC104434137 (protein EPIDERMAL PATTERNING FACTOR 1)
- LOC104436354 (LRR receptor-like serine/threonine-protein kinase ERECTA)
- LOC104436460 (EPIDERMAL PATTERNING FACTOR-like protein 2)
- LOC104437034 (EPIDERMAL PATTERNING FACTOR-like protein 8)
- LOC104441614 (receptor like protein 29)
- LOC104447812 (EPIDERMAL PATTERNING FACTOR-like protein 2)
- LOC104452210 (EPIDERMAL PATTERNING FACTOR-like protein 8)

Phytohormone action > signalling peptides > CRP (cysteine-rich-peptide) category > RALF/RALFL-peptide activity (48):
- Eucgr.E03266
- Eucgr.H05092
- Eucgr.I00752
- Eucgr.I00754
- Eucgr.I00757
- Eucgr.I00777
- Eucgr.I00778
- Eucgr.J01484
- Eucgr.J01487
- Eucgr.J01489
- Eucgr.L02596
- LOC104414269 (protein RALF-like 32)
- LOC104414279 (protein RALF-like 24)
- LOC104415423 (receptor-like protein kinase ANXUR1)
- LOC104415597 (rapid alkalinization factor)
- LOC104418495 (probable receptor-like protein kinase At2g23200)
- LOC104418496 (probable receptor-like protein kinase At5g24010)
- LOC104420352 (probable receptor-like protein kinase At2g23200)
- LOC104420354 (probable receptor-like protein kinase At2g23200)
- LOC104420356 (probable receptor-like protein kinase At5g24010)
- LOC104420357 (probable receptor-like protein kinase At2g23200)
- LOC104421375 (probable receptor-like protein kinase At4g39110)
- LOC104421837 (probable receptor-like protein kinase At2g39360)
- LOC104422033 (receptor-like protein kinase FERONIA)
- LOC104422034 (receptor-like protein kinase FERONIA)
- LOC104422097 (receptor-like protein kinase FERONIA)
- LOC104423643 (receptor-like protein kinase FERONIA)
- LOC104423663 (receptor-like protein kinase FERONIA)
- LOC104423665 (receptor-like protein kinase FERONIA)
- LOC104423674 (receptor-like protein kinase FERONIA)
- LOC104423675 (receptor-like protein kinase FERONIA)
- LOC104425582 (probable receptor-like protein kinase At1g30570)
- LOC104426182 (rapid alkalinization factor)
- LOC104426656 (rapid alkalinization factor)
- LOC104426747 (rapid alkalinization factor)
- LOC104432288 (rapid alkalinization factor)
- LOC104432722 (receptor-like protein kinase FERONIA)
- LOC104435589 (receptor-like protein kinase FERONIA)
- LOC104435590 (receptor-like protein kinase FERONIA)
- LOC104440680 (GPI-anchored protein LLG1)
- LOC104441003 (protein RALF-like 19)
- LOC104449059 (GPI-anchored protein LLG1)
- LOC104449075 (GPI-anchored protein LLG1)
- LOC104450154 (receptor-like protein kinase THESEUS 1)
- LOC104452248 (receptor-like protein kinase ANXUR2)
- LOC104456004 (protein RALF-like 24)
- LOC104456793 (rapid alkalinization factor)
- LOC120290450 (probable receptor-like protein kinase At5g61350)
